Thiosulfate disproportionation III (rhodanese)

Organism: Quercus suber
Source: Plant Reactome R-QSU-1119581; GO: sulfur compound metabolic process (GO:0006790)

Inferred computationally, by protein orthology, from the curated rice pathway; names of forms and residue numbers follow that pathway's proteins.

Part of: Inorganic nutrients metabolism

Steps:

Reaction 1: thiosulfate+hydrogen cyanide->sulfite+thiocyanate
Inputs: HCN + thiosulfate
Outputs: H2SO3 + thiocyanate
Takes place in: cytosol
Catalyst: gene-CFP56_07080, thiosulfate-cyanide sulfurtransferase activity (EC 2.8.1.1)
Where:
  HCN = hydrogen cyanide
  H2SO3 = sulfurous acid

Genes (1): gene-CFP56_07080